Organism: Musa acuminata
Source: MapMan bin assignment (PLAZA 5.0)

Genes assigned to this bin (2):
- Ma05_g00860
- Ma11_g17370

MapMan bin: Cellular respiration > oxidative phosphorylation > NADH dehydrogenase complex > non-core modules > component P2
Identifier: 2.4.1.4.9
Parent bin: Cellular respiration > oxidative phosphorylation > NADH dehydrogenase complex > non-core modules
